Nitrate reduction (assimilation) in Amycolatopsis arida

Class: Nitrogen metabolism. Proteins placed by automatic annotation (unreviewed entries).

Member: assimilatory sulfite reductase (ferredoxin) (EC 1.8.7.1). Genes: SAMN05421810_10554 (A0A1I5WEF8)
  hydrogen sulfide + 6 oxidized [2Fe-2S]-[ferredoxin] + 3 H2O = sulfite + 6 reduced [2Fe-2S]-[ferredoxin] + 7 H(+) [RHEA:23132]
